Organism: Lolium perenne
Source: MapMan bin assignment (PLAZA 5.0)

Genes assigned to this bin (4):
V3.Lp_chr3_0G2668, V3.Lp_chr3_0G2670, V3.Lp_chr2_0G10978, V3.Lp_chr5_0G2534

MapMan bin: Redox homeostasis > tocopherol biosynthesis > MPBQ-methyltransferase (VTE3)
Identifier: 10.6.4
Parent bin: Redox homeostasis > tocopherol biosynthesis
